adenine and adenosine salvage II

Organism: Arabidopsis halleri
Source: AhalleriCyc enzyme list, placed on PMN pathways by enzyme name (computationally predicted pathway/genome database)

Reactions in order:
1. H2O + adenosine => D-ribofuranose + adenine (EC 3.2.2.7; ADENOSINE-NUCLEOSIDASE-RXN)
   enzyme: adenosine nucleosidase, encoded by Ah6G20720
2. adenine + 5-phospho-α-D-ribose 1-diphosphate => AMP + diphosphate (EC 2.4.2.7; ADENPRIBOSYLTRAN-RXN)
   enzyme: adenine phosphoribosyltransferase, encoded by Ah6G38450, Ah2G33610, Ah7G19040, Ah1G31290, Ah6G12200

Genes (6): Ah6G20720, Ah6G38450, Ah2G33610, Ah7G19040, Ah1G31290, Ah6G12200

Identifier: PWY-6605
Synonyms: adenosine nucleosides salvage II
Pathway class: Adenine and Adenosine Salvage
Linked pathways: adenosine -> adenosine nucleotides degradation II
Evidence in the reference record: experimental

Summary (from the reference record of this pathway):
Adenosine nucleotides can be synthesized de novo. In that route AMP (AMP) is synthesized via inosine-5'-phosphate (IMP) and adenylo-succinate, which is converted to AMP by the action of adenylosuccinate lyase (see adenosine nucleotides de novo biosynthesis). Note that the free base adenine or the ribonucleoside adenosine are not produced via the de novo pathway. Many organisms can also recycle adenosine nucleotides by a combination of degradation and salvage pathways. The degradation pathways are responsible for the conversion of the nucleotides to the nucleoside (adenosine) and free base form (adenine), and further degradation to compounds that can be catabolized to basic building blocks (for example, see adenosine nucleotides degradation II). The pathway described here is found in both prokaryotic and eukaryotic organisms. In it the purine nucleoside is first hydrolyzed to ribose and an adenine base by nucleoside hydrolases. The bases are then converted to the mononucleotide form AMP by adenine-guanine phosphoribosyltransferase, which utilizes 5-phospho-α-D-ribose 1-diphosphate. The pathway has been described in both prokaryotes [PMID 4328693, 11027694] and green plants [PMID 861230, 12010467]. Other routes from adenosine to AMP are described in adenine and adenosine salvage I and adenine and adenosine salvage VI.
